Lipoprotein biosynthesis (diacylglyceryl transfer) in Streptomyces sedi

Class: Protein modification. Proteins placed by automatic annotation (unreviewed entries).

Member: phosphatidylglycerol--prolipoprotein diacylglyceryl transferase (EC 2.5.1.145). Genes: lgt (FH715_15535, A0A5C4V1F9)
  L-cysteinyl-[prolipoprotein] + a 1,2-diacyl-sn-glycero-3-phospho-(1'-sn-glycerol) = an S-1,2-diacyl-sn-glyceryl-L-cysteinyl-[prolipoprotein] + sn-glycerol 1-phosphate + H(+) [RHEA:56712]
